Pathway: RNA polymerase - Phocoenobacter skyensis
KEGG pathway psky03020
Organism: Phocoenobacter skyensis (Prokaryotes > Bacteria > other Gammaproteobacteria > Phocoenobacter)
Derived from the reference map by orthology, which does not show that the pathway is active here.
Class: Genetic Information Processing > Transcription

Genes
A6B44_10465: DNA-directed RNA polymerase subunit beta [K03043; EC 2.7.7.6]
A6B44_10470: DNA-directed RNA polymerase subunit beta' [K03046; EC 2.7.7.6]
A6B44_00220: DNA-directed RNA polymerase subunit alpha [K03040; EC 2.7.7.6]
A6B44_10295: DNA-directed RNA polymerase subunit omega [K03060; EC 2.7.7.6]
